Phosphatidylethanolamine biosynthesis in Paraburkholderia bryophila

Class: Phospholipid metabolism. Proteins placed by automatic annotation (unreviewed entries).

Sub-pathway: phosphatidylethanolamine from CDP-diacylglycerol
Step 2 of 2: phosphatidylserine decarboxylase (EC 4.1.1.65). Genes: psd (GGD40_001450, A0A329CNC5)
  a 1,2-diacyl-sn-glycero-3-phospho-L-serine + H(+) = a 1,2-diacyl-sn-glycero-3-phosphoethanolamine + CO2 [RHEA:20828]
